A KEGG organism pathway
Organism: Myxococcus virescens (Prokaryotes > Bacteria > Myxococcota > Myxococcus)
The steps and any description are KEGG's general ones. This genome's genes are matched to them by orthology.
Only part of this genome's gene assignments is listed here.

## Reaction sequence 1 (genes listed for only part of it)
(1) Sulfate <=> Adenylyl sulfate. ATP + Sulfate <=> Diphosphate + Adenylyl sulfate (R00529, EC 2.7.7.4). Catalysed by sulfate adenylyltransferase subunit 2: cysD (ACN6A1_24720).
(2) Adenylyl sulfate => 3'-Phosphoadenylyl sulfate. ATP + Adenylyl sulfate <=> ADP + 3'-Phosphoadenylyl sulfate (R00509, EC 2.7.1.25). Catalysed by adenylylsulfate kinase: cysC (ACN6A1_16270), cysC (ACN6A1_18985).
(3) 3'-Phosphoadenylyl sulfate => Sulfite. Reaction R02021.
(4) Sulfite <=> Hydrogen sulfide. Hydrogen sulfide + 3 NADP+ + 3 H2O <=> Sulfite + 3 NADPH + 3 H+ (R00858, EC 1.8.1.2). Catalysed by sulfite reductase (NADPH) hemoprotein beta-component: cysI (ACN6A1_24735).

## Further reactions
L-Homocysteine => Hydrogen sulfide. L-Homocysteine + H2O <=> Hydrogen sulfide + Ammonia + 2-Oxobutanoate (R01283, EC 4.4.1.2). Catalysed by cystathionine gamma-lyase / homocysteine desulfhydrase: ACN6A1_31845.

## Other genes on the map
cysT (ACN6A1_12490): sulfate/thiosulfate transport system permease protein [K02046]
ACN6A1_12485: sulfate ABC transporter substrate-binding protein [K23163]

This pathway is Sulfur metabolism - Myxococcus virescens.
KEGG pathway mvh00920
Class: Metabolism > Energy metabolism

Sulfur is an essential element for life and the metabolism of organic sulfur compounds plays an important role in the global sulfur cycle. Sulfur occurs in various oxidation states ranging from +6 in sulfate to -2 in sulfide (H2S). Sulfate reduction can occur in both an energy consuming assimilatory pathway and an energy producing dissimilatory pathway. The assimilatory pathway, which is found in a wide range of organisms, produces reduced sulfur compounds for the biosynthesis of S-containing amino acids and does not lead to direct excretion of sulfide. In the dissimilatory pathway, which is restricted to obligatory anaerobic bacterial and archaeal lineages, sulfate (or sulfur) is the terminal electron acceptor of the respiratory chain producing large quantities of inorganic sulfide. Both pathways start from the activation of sulfate by reaction with ATP to form adenylyl sulfate (APS). In the assimilatory pathway APS is converted to 3'-phosphoadenylyl sulfate (PAPS) and then reduced to sulfite, and sulfite is further reduced to sulfide by the assimilatory sulfite reductase. In the dissimilatory pathway APS is directly reduced to sulfite, and sulfite is further reduced to sulfide by the dissimilatory sulfite reductase. The capacity for oxidation of sulfur is quite widespread among bacteria and archaea, comprising phototrophs and chemolithoautotrophs. The SOX (sulfur-oxidation) system is a well-known sulfur oxidation pathway and is found in both photosynthetic and non-photosynthetic sulfur-oxidizing bacteria. Green sulfur bacteria and purple sulfur bacteria carry out anoxygenic photosynthesis with reduced sulfur compounds such as sulfide and elemental sulfur, as well as thiosulfate (in some species with the SOX system), as the electron donor for photoautotrophic growth. In some chemolithoautotrophic sulfur oxidizers (such as Thiobacillus denitrificans), it has been suggested that dissimilatory sulfur reduction enzymes operate in the reverse direction, forming a sulfur oxidation pathway from sulfite to APS and then to sulfate.

## Modules complete in this genome
Assimilatory sulfate reduction, sulfate => H2S (M00176)
